Organism: Flavisphingopyxis soli. Proteins placed by automatic annotation (unreviewed entries).

Sub-pathway: glutaryl-CoA from L-lysine
Step 6 of 6: dihydrolipoyllysine-residue succinyltransferase (EC 2.3.1.61). Genes: odhB (FSZ31_12440, A0A5C6U7F3)
  N(6)-[(R)-dihydrolipoyl]-L-lysyl-[protein] + succinyl-CoA = N(6)-[(R)-S(8)-succinyldihydrolipoyl]-L-lysyl-[protein] + CoA [RHEA:15213]

Pathway: L-lysine degradation via saccharopine pathway (amino-acid degradation) in Flavisphingopyxis soli.
